Hormone signaling - Pimephales promelas (fathead minnow)
KEGG pathway pprm04081
Organism: Pimephales promelas (fathead minnow) (Eukaryotes > Animals > Fishes > Cypriniformes)
Projected from a reference pathway through KEGG orthologs, so not all of it need apply to this organism.
Class: Environmental Information Processing > Signaling molecules and interaction

Interactions and regulation (reference wiring, genes placed by orthology):
  trh activates trhra group (trhra, trhrb, trhr2, 120484220 [TRHR], 120484228 [TRHR]).
  trhra group activates gnaq group (gnaq, gna11b, gna11a, gna14, gna14a, gnb1a, gnb1b, gnb2, gnb3a, gnb3b, gnb4a, gnb4b, gnb5a, gnb5b, gng2, gng3, gng4, gng5, gng8, gng10, gng14, gng12a, gng12b, gng13a, gng13b, gngt1, gngt2b, gngt2a, 120495409 [GNA15], si:ch211-286b5.5, si:dkey-204f11.64).
  gnaq group activates plcb2 group (plcb2, plcb3, plcb1l, plcb1, plcb4a).
  nppa activates npr1b/npr1a and npr3.
  npr1b/npr1a activates 3',5'-Cyclic GMP.
  3',5'-Cyclic GMP activates prkg1a group (prkg1a, prkg1b, prkg2, prkg3, prkg2l).
  npr3 activates gnai3 group (gnai3, gnaia, gnai1, gnai2a, gnai2b, gnao1b, gnao1a, gnb1a, gnb1b, gnb2, gnb3a, gnb3b, gnb4a, gnb4b, gnb5a, gnb5b, gng2, gng3, gng4, gng5, gng8, gng10, gng14, gng12a, gng12b, gng13a, gng13b, gngt1, gngt2b, gngt2a, si:ch211-286b5.5, si:dkey-204f11.64).
  gnai3 group inhibits adcy1b group (adcy1b, adcy1a, adcy2b, adcy2a, adcy3a, adcy5, adcy6b, adcy6a, adcy7, adcy8, adcy9b, adcy9a, 120460244 [ADCY3], si:ch211-132f19.7, si:dkey-206f10.1).
  adcy1b group activates 3',5'-Cyclic AMP.
  3',5'-Cyclic AMP activates prkacab group (prkacab, prkacbb, prkacba, 120491168 [PKA]).
  Urodilatin activates npr3 and npr1b/npr1a.
  sst5/sst1.1/sst1.2 activates sstr1b group (sstr1b, sstr1a, sstr2a, sstr2b, sstr3b, sstr3a, sstr5, 120480889 [SSTR2], 120488483 [SSTR5]).
  sstr1b group activates gnai3 group.
  gnrh3/gnrh2 activates gnrhr2 group (gnrhr2, gnrhr1, gnrhr4, gnrhr3, 120487749 [GNRHR]).
  gnrhr2 group activates gnaq group and gnas group (gnas, gnb1a, gnb1b, gnb2, gnb3a, gnb3b, gnb4a, gnb4b, gnb5a, gnb5b, gng2, gng3, gng4, gng5, gng8, gng10, gng14, gng12a, gng12b, gng13a, gng13b, gngt1, gngt2b, gngt2a, si:ch211-286b5.5, si:dkey-204f11.64).
  gnas group activates adcy1b group.
  crha/crhb/ucn3l activates crhr1/crhr2.
  crhr1/crhr2 activates gnaq group, gnai3 group and gnas group.
  ghrhrl activates gnas group.
  nppc group (nppc, nppcl2, nppal, 120461338 [NPPC]) activates npr3.
  L-Noradrenaline/L-Adrenaline activates adra1aa group (adra1aa, adra1ab, adra1bb, adra1ba, adra1d, 120491409 [ADRA1D]), adra2a group (adra2a, adra2b, adra2da, adra2c, adra2db, 120488018 [ADRA2B]) and adrb1 group (adrb1, adrb2a, adrb2b, adrb3b, adrb3a).
  adrb1 group activates gnas group and gnai3 group.
  adra2a group activates gnai3 group.
  adra1aa group activates gnaq group.
  hcrt activates hcrtr2.
  hcrtr2 activates gnaq group and gnas group.
  prlh2 activates prlhr2b group (prlhr2b, prlh2r, prlhr2a, si:dkey-202l22.3).
  prlhr2b group activates gnaq group and gnai3 group.
  agt activates agtr1b/agtr1a and agtr2.
  agtr2 activates gnai3 group.
  gnai3 group activates nos1.
  agtr1b/agtr1a activates gnaq group.
  Dopamine activates drd1a group (drd1a, drd1b, drd5a, drd7, drd6b, 120469091 [DRD5], 120481363 [DRD5]), drd2l group (drd2l, drd2b, drd2a, parietopsin, drd3, drd4-rs, drd4b) and the complex of drd1a/drd1b + drd2b group (drd2l, drd2b, drd2a, parietopsin).
  drd2l group activates gnai3 group.
  drd1a group activates gnas group.
  drd1a/drd1b activates gnaq group.
  drd1a/drd1b binds drd2b group.
  pmch/120476536 [PMCH] activates mchr1b group (mchr1b, mchr2b, mchr2a, 120483491 [MCHR1]).
  mchr1b group activates gnaq group and gnai3 group.
  oxt activates oxtrb/oxtra.
  oxtrb/oxtra activates gnaq group.
  avp activates avpr1aa/avpr1ab and avpr2aa group (avpr2aa, avpr2ab, avpr2l, avpr2b.1, 120476544 [AVPR2]).
  avpr2aa group activates gnaq group.
  avpr1aa/avpr1ab activates gnas group.
  igf1/igf2a/igf2b activates igf1rb/igf1ra.
  igf1rb/igf1ra activates irs1 group (irs1, irs4a, irs4b, irs2b, irs2a).
  irs1 group activates pik3cd group (pik3cd, pik3cb, pik3ca, pik3r3b, pik3r3a, pik3r1, pik3r2, zgc:158659).
  insb/ins activates insra/insrb/120486241 [INSR].
  insra/insrb/120486241 [INSR] activates irs1 group.
  gcga/gcgb activates gcgrb/gcgra.
  gcgrb/gcgra activates gnas group and gnaq group.
  penka group (penka, pdyn, pnoca, pnocb) activates oprd1a group (oprd1a, oprd1b, oprk1, oprm1, oprl1, 120462898 [OPRL1]).
  oprd1a group activates gnaq group and gnai3 group.
  tshba/cga/120473960 [TSHB] activates tshr.
  tshr activates gnas group and gnaq group.
  smtla/gh1 activates ghra/ghrb.
  ghra/ghrb activates jak2b/jak2a.
  jak2b/jak2a activates stat5b/stat5a.
  beta-Endorphin activates oprd1a group.
  iapp activates calcr group (calcr, ramp1, ramp2, 120488196 [RAMP1], 120467793 [RAMP3]).
  calcr group activates gnas group.
  epoa/epob activates epor.
  epor activates jak2b/jak2a.
  ghrl activates ghsra/ghsrb/120471103 [GHSR].
  ghsra/ghsrb/120471103 [GHSR] activates gnas group and gnaq group.
  fshb/cga activates fshr.
  fshr activates gnas group.
  3',5'-Cyclic AMP activates rapgef3 group (rapgef3, rapgef4a, rapgef4b, 120463796 [RAPGEF3]).
  lhb/cga/120492201 [LHB] activates lhcgr.
  lhcgr activates gnas group and gnaq group.
  alpha-Melanotropin/beta-Melanotropin/gamma-Melanotropin activates mc1r group (mc1r, mc2r, mc3r, mc4r, mc5rb, mc5ra, 120486078 [MC1R]).
  mc1r group activates gnas group, gnai3 group and gnaq group.
  Corticotropin activates mc1r group.
  si:ch211-220m17.5 activates gucy2cb/gucy2ca.
  gucy2cb/gucy2ca activates 3',5'-Cyclic GMP.
  cckb/ccka activates cckar/cckbrb.
  cckar/cckbrb activates gnaq group and gna12a group (gna12a, gna13a, gna13b, gnb1a, gnb1b, gnb2, gnb3a, gnb3b, gnb4a, gnb4b, gnb5a, gnb5b, gng2, gng3, gng4, gng5, gng8, gng10, gng14, gng12a, gng12b, gng13a, gng13b, gngt1, gngt2b, gngt2a, si:ch211-286b5.5, si:dkey-204f11.64).
  gna12a group activates rhoac group (rhoac, rhoaa, rhoab, rhocb, rhoca, 120486480 [RHOA]).
  gip activates gipr.
  gipr activates gnas group.
  prl2 activates prlra.
  prlra activates jak2b/jak2a.
  jak2b/jak2a activates stat3/stat5b/stat5a.
  Triiodothyronine activates thrab/thraa/thrb.
  vip/vipb activates vipr1b group (vipr1b, ghrhrb, ghrhra, vipr1a, ghrhr2, vipr2).
  vipr1b group activates gnas group, gnai3 group and gnaq group.
  calca/120478397 [CALC] activates calcr.
  calcr activates gnas group, gnai3 group and gnaq group.
  Triiodothyronine activates itgav group (itgav, itgb3b, itgb3a, 120489169 [ITGB3]).
  itgav group activates plcb2 group and src.
  Thyroxine activates itgav group.
  Calcitonin gene-related peptide 1/Calcitonin gene-related peptide 2 activates calcr.
  Estradiol-17beta activates esr1/esr2b/esr2a and gper1/120479777 [GPER1].
  gper1/120479777 [GPER1] activates gnas group.
  esr1/esr2b/esr2a activates src.
  src activates pik3cd group.
  smad1/smad5/smad9 activates smad4a group (smad4a, smad10b, smad10a, smad4b).
  pth1b activates pth3r/pth1r.
  pth3r/pth1r activates gnaq group and gnas group.
  pthlha/pthlhb/pth4 activates pth3r/pth1r.
  adipoqb/adipoqa activates adipor2/adipor1a/adipor1b.
  adipor2/adipor1a/adipor1b activates appl1.
  appl1 activates stk11.
  lepa activates lepr.
  lepr activates jak2b/jak2a.
  thpo/120478228 [THPO] activates mpl.
  mpl activates jak2b/jak2a.

Genes:
  pik3cd (120463328): phosphatidylinositol 4,5-bisphosphate 3-kinase catalytic subunit delta isoform [K00922; EC 2.7.1.153]
  zgc:158659 (120463436): phosphatidylinositol 4,5-bisphosphate 3-kinase catalytic subunit alpha isoform isoform X1 [K00922; EC 2.7.1.153]
  pik3cb (120464703): phosphatidylinositol 4,5-bisphosphate 3-kinase catalytic subunit beta isoform-like isoform X1 [K00922; EC 2.7.1.153]
  pik3ca (120480566): phosphatidylinositol 4,5-bisphosphate 3-kinase catalytic subunit alpha isoform [K00922; EC 2.7.1.153]
  dio1 (120482267): type I thyroxine 5'-deiodinase [K01562; EC 1.21.99.4]
  pik3r3b (120460087): LOW QUALITY PROTEIN: phosphoinositide-3-kinase, regulatory subunit 3b (gamma) [K02649]
  pik3r3a (120468781): phosphoinositide-3-kinase, regulatory subunit 3a (gamma) [K02649]
  pik3r3a (120468782): phosphatidylinositol 3-kinase regulatory subunit gamma-like [K02649]
  pik3r1 (120472399): phosphatidylinositol 3-kinase regulatory subunit alpha isoform X1 [K02649]
  pik3r2 (120482851): phosphatidylinositol 3-kinase regulatory subunit beta [K02649]
  adra1aa (120481318): adrenoceptor alpha 1Aa [K04135]
  adra1ab (120482424): alpha-1A adrenergic receptor [K04135]
  adra1bb (120460826): adrenoceptor alpha 1Bb [K04136]
  adra1ba (120494458): alpha-1A adrenergic receptor [K04136]
  adra1d (120491406): alpha-1D adrenergic receptor-like [K04137]
  120491409: alpha-1D adrenergic receptor-like [K04137]
  adra2a (120495171): alpha-2A adrenergic receptor [K04138]
  adra2b (120473558): alpha-2B adrenergic receptor [K04139]
  120488018: alpha-2B adrenergic receptor [K04139]
  adra2da (120465343): alpha-2Da adrenergic receptor [K04140]
  adra2c (120492215): alpha-2C adrenergic receptor [K04140]
  adra2db (120494482): alpha-2Db adrenergic receptor [K04140]
  adrb1 (120474591): beta-1 adrenergic receptor [K04141]
  adrb2a (120474358): adrenoceptor beta 2, surface a [K04142]
  adrb2b (120481931): adrenoceptor beta 2, surface b [K04142]
  adrb3b (120474238): adrenoceptor beta 3b [K04143]
  adrb3a (120486173): adrenoceptor beta 3a [K04143]
  drd1a (120460680): D(1) dopamine receptor [K04144]
  drd1b (120481050): dopamine receptor D1b [K04144]
  drd2l (120471230): dopamine receptor D2 like [K04145]
  drd2b (120472370): dopamine receptor D2b [K04145]
  drd2a (120478462): dopamine receptor D2a [K04145]
  parietopsin (120495601): parietopsin isoform X1 [K04145]
  drd3 (120476053): D(3) dopamine receptor isoform X1 [K04146]
  drd4-rs (120476541): dopamine receptor D4 related sequence [K04147]
  drd4b (120492597): dopamine receptor D4b [K04147]
  agtr1b (120476012): type-1 angiotensin II receptor A [K04166]
  agtr1a (120481880): type-1B angiotensin II receptor [K04166]
  agtr2 (120469947): type-2 angiotensin II receptor isoform X1 [K04167]
  cckar (120477568): cholecystokinin receptor type A [K04194]
  cckbrb (120487281): cholecystokinin receptor [K04194]
  mc1r (120485942): melanocyte-stimulating hormone receptor [K04199]
  120486078: melanocyte-stimulating hormone receptor-like [K04199]
  mc2r (120484744): adrenocorticotropic hormone receptor [K04200]
  mc3r (120484320): melanocortin receptor 3 [K04201]
  mc4r (120482041): melanocortin receptor 4 [K04202]
  mc5rb (120484743): melanocortin 5b receptor [K04203]
  mc5ra (120485321): melanocortin 5a receptor [K04203]
  oprd1a (120463726): opioid receptor, delta 1a [K04213]
  oprd1b (120484249): opioid receptor, delta 1b [K04213]
  oprk1 (120481629): kappa-type opioid receptor [K04214]
  oprm1 (120480043): mu-type opioid receptor [K04215]
  120462898: delta-type opioid receptor [K04216]
  oprl1 (120463723): nociceptin receptor [K04216]
  sstr1b (120469446): somatostatin receptor type 1 [K04217]
  sstr1a (120480570): somatostatin receptor type 1 [K04217]
  sstr2a (120480886): somatostatin receptor type 2 [K04218]
  120480889: somatostatin receptor type 2 [K04218]
  sstr2b (120488679): somatostatin receptor type 2 [K04218]
  sstr3b (120467939): somatostatin receptor type 5 [K04219]
  sstr3a (120489159): somatostatin receptor type 5 [K04219]
  sstr5 (120463201): somatostatin receptor type 5 [K04221]
  120488483: somatostatin receptor type 5 isoform X1 [K04221]
  avpr1aa (120460170): arginine vasopressin receptor 1Aa [K04226]
  avpr1ab (120476613): arginine vasopressin receptor 1Ab [K04226]
  avpr2aa (120462811): vasopressin V2 receptor [K04228]
  avpr2ab (120463739): vasopressin V2 receptor [K04228]
  120476544: vasopressin V2 receptor-like [K04228]
  avpr2l (120477015): vasopressin V2 receptor-like [K04228]
  avpr2b.1 (120491422): oxytocin receptor isoform X1 [K04228]
  oxtrb (120459744): oxytocin receptor like [K04229]
  oxtra (120491671): oxytocin receptor [K04229]
  hcrtr2 (120492249): orexin receptor type 2 [K04239]
  120479777: G-protein coupled estrogen receptor 1-like [K04246]
  gper1 (120489302): G-protein coupled estrogen receptor 1 [K04246]
  fshr (120471524): follicle-stimulating hormone receptor [K04247]
  lhcgr (120479354): lutropin-choriogonadotropic hormone receptor [K04248]
  tshr (120485879): thyrotropin receptor [K04249]
  gnrhr2 (120477267): gonadotropin releasing hormone receptor 2 [K04280]
  gnrhr1 (120485041): gonadotropin releasing hormone receptor 1 [K04280]
  gnrhr4 (120487743): putative gonadotropin-releasing hormone II receptor [K04280]
  120487749: putative gonadotropin-releasing hormone II receptor [K04280]
  gnrhr3 (120491120): gonadotropin releasing hormone receptor 3 [K04280]
  trhra (120462125): thyrotropin-releasing hormone receptor [K04282]
  trhrb (120483390): thyrotropin-releasing hormone receptor b [K04282]
  120484220: thyrotropin-releasing hormone receptor-like [K04282]
  120484228: thyrotropin-releasing hormone receptor [K04282]
  trhr2 (120493292): thyrotropin releasing hormone receptor 2 isoform X1 [K04282]
  120471103: growth hormone secretagogue receptor type 1-like [K04284]
  ghsra (120482066): growth hormone secretagogue receptor a [K04284]
  ghsrb (120488144): growth hormone secretagogue receptor type 1 [K04284]
  prlhr2b (120474250): prolactin releasing hormone receptor 2b [K04314]
  prlh2r (120477169): prolactin releasing hormone 2 receptor isoform X1 [K04314]
  si:dkey-202l22.3 (120478991): 7 transmembrane receptor domain-containing protein isoform X1 [K04314]
  prlhr2a (120486522): prolactin releasing hormone receptor 2a [K04314]
  mchr1b (120462128): melanin-concentrating hormone receptor 1 isoform X1 [K04320]
  120483491: melanin-concentrating hormone receptor 1-like [K04320]
  prkacab (120460052): cAMP-dependent protein kinase catalytic subunit alpha [K04345; EC 2.7.11.11]
  prkacbb (120461561): protein kinase, cAMP-dependent, catalytic, beta b isoform X1 [K04345; EC 2.7.11.11]
  prkacba (120464256): protein kinase, cAMP-dependent, catalytic, beta a [K04345; EC 2.7.11.11]
  120491168: cAMP-dependent protein kinase catalytic subunit alpha [K04345; EC 2.7.11.11]
  gna12a (120489108): guanine nucleotide-binding protein subunit alpha-12a isoform X1 [K04346]
  gng14 (120473126): GGL domain-containing protein [K04347]
  gng12a (120482894): guanine nucleotide-binding protein G(I)/G(S)/G(O) subunit gamma-12a [K04347]
  gng12b (120493109): guanine nucleotide-binding protein G(I)/G(S)/G(O) subunit gamma-12 [K04347]
  rapgef4a (120459799): rap guanine nucleotide exchange factor 4 isoform X1 [K04351]
  rapgef4b (120491575): rap guanine nucleotide exchange factor 4-like isoform X1 [K04351]
  jak2b (120471982): Janus kinase 2 [K04447; EC 2.7.10.2]
  jak2a (120482273): Janus kinase 2 [K04447; EC 2.7.10.2]
  smad4a (120478430): mothers against decapentaplegic homolog 4a isoform X1 [K04501]
  smad10b (120484418): mothers against decapentaplegic homolog 4 [K04501]
  smad10a (120485002): mothers against decapentaplegic homolog 4 [K04501]
  smad4b (120489318): mothers against decapentaplegic homolog 4 [K04501]
  rhoac (120473952): rho-related GTP-binding protein RhoA-C [K04513]
  rhoaa (120473953): rho-related GTP-binding protein RhoA-A [K04513]
  rhoab (120483844): rho-related GTP-binding protein RhoA-B [K04513]
  rhocb (120483860): rho-related GTP-binding protein RhoA-D [K04513]
  120486480: rho-related GTP-binding protein RhoA-B-like [K04513]
  rhoca (120493692): ras homolog family member Ca [K04513]
  insb (120460588): preproinsulin b [K04526]
  ins (120461675): insulin [K04526]
  insra (120465058): insulin receptor a [K04527; EC 2.7.10.1]
  insrb (120486240): insulin receptor [K04527; EC 2.7.10.1]
  120486241: insulin receptor [K04527; EC 2.7.10.1]
  gnao1b (120473178): guanine nucleotide binding protein (G protein), alpha activating activity polypeptide O, b [K04534]
  gnao1a (120487702): guanine nucleotide binding protein (G protein), alpha activating activity polypeptide O, a isoform X1 [K04534]
  gnb1a (120481184): guanine nucleotide-binding protein G(I)/G(S)/G(T) subunit beta-1 [K04536]
  gnb1b (120493639): guanine nucleotide binding protein (G protein), beta polypeptide 1b [K04536]
  gnb2 (120469986): guanine nucleotide-binding protein G(I)/G(S)/G(T) subunit beta-2 [K04537]
  gnb4a (120461365): guanine nucleotide-binding protein subunit beta-4 [K04538]
  gnb4b (120480476): guanine nucleotide-binding protein G(I)/G(S)/G(T) subunit beta-1 [K04538]
  gnb5a (120477772): guanine nucleotide-binding protein subunit beta-5a [K04539]
  gnb5b (120486039): guanine nucleotide-binding protein subunit beta-5b [K04539]
  gng3 (120494666): guanine nucleotide-binding protein G(I)/G(S)/G(O) subunit gamma-3 [K04540]
  gng4 (120460585): guanine nucleotide-binding protein G(I)/G(S)/G(O) subunit gamma-4 [K04541]
  gng5 (120471419): guanine nucleotide-binding protein G(I)/G(S)/G(O) subunit gamma-5 [K04542]
  si:ch211-286b5.5 (120488027): guanine nucleotide-binding protein G(I)/G(S)/G(O) subunit gamma-5 [K04542]
  si:dkey-204f11.64 (120490291): guanine nucleotide-binding protein G(I)/G(S)/G(O) subunit gamma-5 [K04542]
  gng8 (120489985): guanine nucleotide-binding protein G(I)/G(S)/G(O) subunit gamma-8 [K04544]
  gng10 (120471648): guanine nucleotide-binding protein G(I)/G(S)/G(O) subunit gamma-10 [K04545]
  gng13a (120463732): guanine nucleotide-binding protein G(I)/G(S)/G(O) subunit gamma-13a [K04547]
  gng13b (120490365): guanine nucleotide-binding protein G(I)/G(S)/G(O) subunit gamma-13b [K04547]
  gngt1 (120485081): guanine nucleotide-binding protein G(T) subunit gamma-T1-like [K04548]
  gngt1 (120485083): guanine nucleotide-binding protein G(T) subunit gamma-T1 [K04548]
  gngt2b (120469004): guanine nucleotide-binding protein G(I)/G(S)/G(O) subunit gamma-T2b [K04549]
  gngt2a (120490087): guanine nucleotide-binding protein G(I)/G(S)/G(O) subunit gamma-T2a [K04549]
  calcr (120485337): calcitonin gene-related peptide type 1 receptor [K04576]
  crhr1 (120489747): corticotropin-releasing factor receptor 1 [K04578]
  crhr2 (120461511): corticotropin-releasing factor receptor 2-like [K04579]
  gipr (120472594): gastric inhibitory polypeptide receptor isoform X1 [K04580]
  gcgrb (120459875): glucagon receptor [K04583]
  gcgra (120473171): glucagon receptor isoform X1 [K04583]
  ghrhrl (120462842): growth hormone releasing hormone receptor, like isoform X1 [K04584]
  pth3r (120466735): parathyroid hormone 3 receptor [K04585]
  pth1r (120468640): parathyroid hormone/parathyroid hormone-related peptide receptor [K04585]
  vipr1b (120476044): vasoactive intestinal polypeptide receptor 1b isoform X1 [K04589]
  ghrhrb (120478305): vasoactive intestinal polypeptide receptor 1 [K04589]
  ghrhra (120482234): growth hormone releasing hormone receptor a [K04589]
  vipr1a (120482943): vasoactive intestinal polypeptide receptor isoform X1 [K04589]
  ghrhr2 (120488695): growth hormone releasing hormone receptor 2 [K04589]
  vipr2 (120488212): vasoactive intestinal polypeptide receptor 2 [K04590]
  gnai3 (120469131): guanine nucleotide-binding protein G(i) subunit alpha [K04630]
  gnaia (120469185): guanine nucleotide binding protein (G protein), alpha inhibiting activity polypeptide a [K04630]
  gnai1 (120476931): guanine nucleotide-binding protein G(i) subunit alpha-1 [K04630]
  gnai2a (120480444): guanine nucleotide-binding protein G(i) subunit alpha-2a [K04630]
  gnai2b (120494115): guanine nucleotide-binding protein G(i) subunit alpha-2b [K04630]
  gnas (120493731): guanine nucleotide-binding protein G(s) subunit alpha isoform X1 [K04632]
  gnaq (120472260): guanine nucleotide-binding protein G(q) subunit alpha [K04634]
  gna11b (120487915): guanine nucleotide-binding protein subunit alpha-11b [K04635]
  gna11a (120495270): guanine nucleotide-binding protein subunit alpha-11a isoform X1 [K04635]
  gna14 (120472057): guanine nucleotide-binding protein subunit alpha-14 [K04636]
  gna14a (120481321): guanine nucleotide-binding protein subunit alpha-14 [K04636]
  120495409: guanine nucleotide-binding protein subunit alpha-11-like isoform X1 [K04637]
  gna13a (120464018): guanine nucleotide-binding protein subunit alpha-13-like [K04639]
  gna13b (120489648): guanine nucleotide-binding protein subunit alpha-13b [K04639]
  amh (120495263): muellerian-inhibiting factor [K04665]
  bmpr1ab (120474503): bone morphogenetic protein receptor, type IAb [K04673; EC 2.7.11.30]
  bmpr1aa (120480050): bone morphogenetic protein receptor, type IAa isoform X1 [K04673; EC 2.7.11.30]
  120459776: activin receptor type-1-like [K04675; EC 2.7.11.30]
  acvr1l (120465094): activin receptor type-1 [K04675; EC 2.7.11.30]
  smad1 (120461417): mothers against decapentaplegic homolog 1 [K04676]
  stat3 (120489714): signal transducer and activator of transcription 3 isoform X1 [K04692]
  mchr2b (120460698): melanin-concentrating hormone receptor 2 [K05054]
  mchr2a (120484354): melanin-concentrating hormone receptor 2 [K05054]
  lepr (120493016): leptin receptor-like isoform X1 [K05062]
  epor (120473088): erythropoietin receptor [K05079]
  ghra (120485039): growth hormone receptor a [K05080]
  ghrb (120490713): growth hormone receptor b isoform X1 [K05080]
  prlra (120490836): prolactin receptor a [K05081]
  mpl (120460104): thrombopoietin receptor [K05082]
  igf1rb (120469797): insulin-like growth factor 1b receptor [K05087; EC 2.7.10.1]
  igf1ra (120487871): insulin-like growth factor 1a receptor isoform X1 [K05087; EC 2.7.10.1]
  cckb (120486903): cholecystokinin [K05226]
  ccka (120494978): cholecystokinin a [K05226]
  pomca (120482313): proopiomelanocortin a [K05228]
  pomcb (120493405): proopiomelanocortin b [K05228]
  pmch (120476520): pro-MCH 2-like [K05229]
  120476536: pro-MCH 2-like [K05229]
  sst5 (120469423): somatostatin-1A [K05237]
  sst1.1 (120478544): somatostatin 1, tandem duplicate 1 [K05237]
  sst1.2 (120478565): somatostatin 1.2 [K05237]
  avp (120464107): vasopressin-neurophysin 2-copeptin [K05242]
  oxt (120471740): oxytocin-neurophysin 1 [K05243]
  hcrt (120490314): orexin [K05246]
  fshb (120476007): follitropin subunit beta isoform X1 [K05250]
  120473960: thyrotropin subunit beta [K05251]
  tshba (120493495): thyroid stimulating hormone subunit beta a [K05251]
  gnrh3 (120478645): gonadotropin-releasing hormone 3 [K05252]
  gnrh2 (120490742): progonadoliberin-2 [K05252]
  trh (120481280): pro-thyrotropin-releasing hormone isoform X1 [K05253]
  ghrl (120491499): ghrelin/obestatin prepropeptide isoform X1 [K05254]
  crha (120465141): corticoliberin-1 [K05256]
  crhb (120488115): corticotropin releasing hormone b [K05256]
  ucn3l (120476858): urocortin 3, like [K05257]
  gip (120463933): gastric inhibitory polypeptide [K05258]
  gcga (120486507): glucagon a [K05259]
  gcgb (120487278): glucagon b [K05259]
  pth1b (120492766): parathyroid hormone 1b [K05261]
  vip (120479385): VIP peptides [K05264]
  vipb (120480372): vasoactive intestinal peptide b isoform X1 [K05264]
  mlnr (120470511): growth hormone secretagogue receptor type 1 [K05266]
  prlh2 (120475768): prolactin releasing hormone 2 [K05269]
  lepa (120474293): leptin a isoform X1 [K05424]
  epoa (120469327): erythropoietin isoform X1 [K05437]
  epob (120482195): LOW QUALITY PROTEIN: erythropoietin b [K05437]
  smtla (120460015): somatolactin alpha [K05438]
  gh1 (120489451): somatotropin [K05438]
  prl2 (120476876): prolactin 2 [K05439]
  igf1 (120477039): insulin-like growth factor I [K05459]
  thrab (120471503): thyroid hormone receptor alpha [K05547]
  thraa (120489408): thyroid hormone receptor alpha-A isoform X1 [K05547]
  src (120463324): LOW QUALITY PROTEIN: proto-oncogene tyrosine-protein kinase Src [K05704; EC 2.7.10.2]
  drd5a (120465257): D(1B) dopamine receptor [K05840]
  120469091: D(1C) dopamine receptor [K05840]
  drd7 (120469544): dopamine receptor D7 [K05840]
  drd6b (120474465): D(5)-like dopamine receptor [K05840]
  120481363: D(1) dopamine receptor [K05840]
  plcb2 (120473275): 1-phosphatidylinositol 4,5-bisphosphate phosphodiesterase beta-2 isoform X1 [K05858; EC 3.1.4.11]
  plcb3 (120477635): 1-phosphatidylinositol 4,5-bisphosphate phosphodiesterase beta-3 isoform X1 [K05858; EC 3.1.4.11]
  plcb1l (120487906): 1-phosphatidylinositol 4,5-bisphosphate phosphodiesterase beta-1 isoform X1 [K05858; EC 3.1.4.11]
  plcb1 (120492791): 1-phosphatidylinositol 4,5-bisphosphate phosphodiesterase beta-1-like [K05858; EC 3.1.4.11]
  plcb4a (120492792): 1-phosphatidylinositol 4,5-bisphosphate phosphodiesterase beta-4 isoform X1 [K05858; EC 3.1.4.11]
  itgav (120466799): integrin alpha-V [K06487]
  itgb3b (120474510): integrin beta-3b [K06493]
  120489169: integrin beta-3-like [K06493]
  itgb3a (120490287): integrin beta-3-like [K06493]
  120478228: uncharacterized protein LOC120478228 isoform X1 [K06854]
  thpo (120481625): thrombopoietin isoform X1 [K06854]
  irs4a (120473670): insulin receptor substrate 2-B [K07187]
  irs4b (120477286): insulin receptor substrate 2 [K07187]
  irs2b (120487082): insulin receptor substrate 2 [K07187]
  irs2a (120495327): insulin receptor substrate 2a [K07187]
  adipoqb (120461430): adiponectin [K07296]
  adipoqa (120488425): adiponectin [K07296]
  adipor2 (120476632): adiponectin receptor [K07297]
  adipor1a (120480706): adiponectin receptor [K07297]
  adipor1b (120484205): adiponectin receptor [K07297]
  stk11 (120471323): serine/threonine-protein kinase STK11 [K07298; EC 2.7.11.1]
  prkg1a (120462257): cGMP-dependent protein kinase 1 [K07376; EC 2.7.11.12]
  prkg1b (120474479): cGMP-dependent protein kinase 1 [K07376; EC 2.7.11.12]
  gnb3a (120484636): guanine nucleotide-binding protein G(I)/G(S)/G(T) subunit beta-3a [K07825]
  gnb3b (120485655): guanine nucleotide-binding protein G(I)/G(S)/G(T) subunit beta-3b [K07825]
  gng2 (120479704): guanine nucleotide-binding protein G(I)/G(S)/G(O) subunit gamma-2 [K07826]
  rapgef3 (120462943): Rap guanine nucleotide exchange factor 3 [K08014]
  120463796: Rap guanine nucleotide exchange factor 3 [K08014]
  iapp (120476817): calcitonin gene-related peptide 1 [K08039]
  adcy1b (120461652): adenylate cyclase 1 [K08041; EC 4.6.1.1]
  adcy1a (120493956): adenylate cyclase 1 [K08041; EC 4.6.1.1]
  adcy2b (120485252): adenylate cyclase 2 [K08042; EC 4.6.1.1]
  adcy2a (120495022): adenylate cyclase 2 [K08042; EC 4.6.1.1]
  120460244: adenylate cyclase 3 [K08043; EC 4.6.1.1]
  adcy3a (120462680): adenylate cyclase 3 [K08043; EC 4.6.1.1]
  adcy5 (120469763): adenylate cyclase 5 [K08045; EC 4.6.1.1]
  adcy6b (120463384): adenylate cyclase 6 [K08046; EC 4.6.1.1]
  adcy6a (120488223): adenylate cyclase 6 [K08046; EC 4.6.1.1]
  adcy7 (120468737): adenylate cyclase 7 [K08047; EC 4.6.1.1]
  si:ch211-132f19.7 (120481867): adenylate cyclase 8 [K08048; EC 4.6.1.1]
  si:dkey-206f10.1 (120494248): adenylate cyclase 8 [K08048; EC 4.6.1.1]
  adcy8 (120495233): adenylate cyclase 8 [K08048; EC 4.6.1.1]
  adcy9b (120489506): adenylate cyclase 9 [K08049; EC 4.6.1.1]
  adcy9a (120495239): adenylate cyclase 9 [K08049; EC 4.6.1.1]
  slc16a10 (120475492): monocarboxylate transporter 10 [K08187]
  slc16a2 (120465370): monocarboxylate transporter 8 [K08231]
  thrb (120462785): thyroid hormone receptor beta isoform X1 [K08362]
  ramp1 (120486786): receptor activity-modifying protein 1 [K08447]
  120488196: receptor activity-modifying protein 1-like isoform X1 [K08447]
  ramp2 (120489215): receptor activity-modifying protein 2 isoform X1 [K08448]
  120467793: receptor activity-modifying protein 3-like isoform X1 [K08449]
  120492201: gonadotropin subunit beta-2-like [K08521]
  lhb (120492293): gonadotropin subunit beta-2 [K08521]
  cga (120462390): glycoprotein hormones alpha chain [K08522]
  esr1 (120494111): estrogen receptor isoform X1 [K08550]
  esr2b (120463181): estrogen receptor 2b isoform X1 [K08551]
  esr2a (120494008): estrogen receptor 2a [K08551]
  appl1 (120480420): DCC-interacting protein 13-alpha isoform X1 [K08733]
  slco1c1 (120470947): solute carrier organic anion transporter family member 1C1 [K08747]
  slco1d1 (120477078): solute carrier organic anion transporter family, member 1D1 [K08747]
  120477086: solute carrier organic anion transporter family member 1C1-like isoform X1 [K08747]
  120477087: solute carrier organic anion transporter family member 1C1-like [K08747]
  slco1e1 (120477174): solute carrier organic anion transporter family member 1C1 [K08747]
  agt (120480015): angiotensinogen [K09821]
  stat5b (120488720): signal transducer and activator of transcription 5B isoform X1 [K11224]
  stat5a (120489715): signal transducer and activator of transcription 5A [K11224]
  gucy2cb (120488752): heat-stable enterotoxin receptor [K12320; EC 4.6.1.2]
  gucy2ca (120490174): heat-stable enterotoxin receptor [K12320; EC 4.6.1.2]
  npr1b (120484691): atrial natriuretic peptide receptor 1 [K12323; EC 4.6.1.2]
  npr1a (120485219): atrial natriuretic peptide receptor 1 [K12323; EC 4.6.1.2]
  npr3 (120461823): atrial natriuretic peptide clearance receptor [K12325]
  calca (120468236): calcitonin/calcitonin-related polypeptide, alpha isoform X1 [K12332]
  120478397: calcitonin-1-like isoform X1 [K12332]
  nppa (120489969): natriuretic peptide A [K12334]
  120461338: natriuretic peptide C [K12336]
  nppc (120461819): natriuretic peptide C [K12336]
  nppcl2 (120484089): natriuretic peptide C [K12336]
  nppal (120490030): natriuretic peptide C [K12336]
  nos1 (120470411): nitric-oxide synthase, brain [K13240; EC 1.14.13.39]
  bmpr1bb (120482687): bone morphogenetic protein receptor, type IBb [K13578; EC 2.7.11.30]
  bmpr1ba (120487994): bone morphogenetic protein receptor type-1B isoform X1 [K13578; EC 2.7.11.30]
  igf2a (120469298): insulin-like growth factor 2 [K13769]
  igf2b (120473367): insulin-like growth factor 2 [K13769]
  slc40a1 (120477691): solute carrier family 40 member 1 isoform X1 [K14685]
  hephl1b (120482595): hephaestin [K14735; EC 1.16.3.1]
  hephl1a (120494969): hephaestin [K14735; EC 1.16.3.1]
  pdyn (120463583): proenkephalin-B [K15840]
  irs1 (120478817): insulin receptor substrate 1-B isoform X1 [K16172]
  smad5 (120460947): mothers against decapentaplegic homolog 5 [K16790]
  smad9 (120482149): mothers against decapentaplegic homolog 9 [K16791]
  dio2 (120479019): type II thyroxine 5'-deiodinase [K17904; EC 1.21.99.4]
  penka (120482755): proenkephalin a [K18832]
  prkg2 (120461784): cGMP-dependent protein kinase 2 [K19477; EC 2.7.11.12]
  prkg3 (120479266): cGMP-dependent protein kinase 2 [K19477; EC 2.7.11.12]
  prkg2l (120479323): cGMP-dependent protein kinase 2 [K19477; EC 2.7.11.12]
  pthlha (120470879): parathyroid hormone-related hormone [K22608]
  pthlhb (120471900): parathyroid hormone-related hormone [K22608]
  pth4 (120486415): parathyroid hormone-related hormone [K22608]
  si:ch211-220m17.5 (120480264): guanylate cyclase activator 2 [K25556]
  pnoca (120479160): prepronociceptin [K25696]
  pnocb (120494146): prepronociceptin b [K25696]
